# Bernardetia aquimarina OM2101

Carbohydrate-active enzymes of this genome, by CAZy family (locus or protein name [GenBank protein]).
Taxonomy ID: 3344876
Lineage: cellular organisms; Bacteria; Pseudomonadati; FCB group; Bacteroidota/Chlorobiota group; Bacteroidota; Cytophagia; Cytophagales; Bernardetiaceae; Bernardetia
Glycoside Hydrolases (GH) in 11 proteins; GlycosylTransferases (GT) in 56 proteins; Carbohydrate Esterases (CE) in 3 proteins; Carbohydrate-Binding Modules (CBM) in 7 proteins

GH3 (1): ACE193_15755 [XHD12655.1]
GH23 (2): ACE193_12895 [XHD12098.1]; ACE193_04530 [XHD15386.1]
GH23+CBM50+CBM50 (1): ACE193_11490 [XHD16737.1]
GH24 (1): ACE193_11345 [XHD16708.1]
GH25 (1): ACE193_02385 [XHD14972.1]
GH73 (3): ACE193_00995 [XHD14703.1]; ACE193_00265 [XHD14558.1]; ACE193_13375 [XHD12189.1]
GH75 (1): ACE193_09155 [XHD16284.1]
GH171 (1): ACE193_07695 [XHD16004.1]
GT1 (1): ACE193_20460 [XHD13573.1]
GT2 (19): ACE193_05475 [XHD15575.1]; ACE193_16840 [XHD12868.1]; ACE193_17970 [XHD13092.1]; ACE193_16990 [XHD12898.1]; ACE193_08045 [XHD16072.1]; ACE193_17015 [XHD12903.1]; ACE193_15530 [XHD12610.1]; ACE193_18040 [XHD16974.1]; ACE193_03840 [XHD15253.1]; ACE193_25185 [XHD14482.1]; ACE193_07935 [XHD16051.1]; ACE193_14190 [XHD12347.1]; ACE193_20830 [XHD13646.1]; ACE193_13685 [XHD12250.1]; ACE193_19180 [XHD13327.1]; ACE193_24480 [XHD14345.1]; ACE193_10020 [XHD16451.1]; ACE193_00990 [XHD14702.1]; ACE193_07710 [XHD16007.1]
GT4 (14): ACE193_15540 [XHD12612.1]; ACE193_13690 [XHD12251.1]; ACE193_15545 [XHD12613.1]; ACE193_12410 [XHD16908.1]; ACE193_04725 [XHD15425.1]; ACE193_13705 [XHD12254.1]; ACE193_17350 [XHD12969.1]; ACE193_01720 (BshA) [XHD14843.1]; ACE193_02095 [XHD14914.1]; ACE193_13695 [XHD12252.1]; ACE193_17010 [XHD12902.1]; ACE193_06740 [XHD15822.1]; ACE193_13715 [XHD12256.1]; ACE193_12130 [XHD16859.1]
GT5 (1): ACE193_05390 (fragment) [XHD15558.1]
GT9 (2): ACE193_10715 [XHD16585.1]; ACE193_21885 (fragment) [XHD13835.1]
GT19 (1): ACE193_23910 (LpxB) [XHD14231.1]
GT28 (1): ACE193_19050 (MurG) [XHD13301.1]
GT30 (1): ACE193_16480 [XHD12796.1]
GT51 (3): ACE193_11235 [XHD16686.1]; ACE193_02555 (PbpC) [XHD15005.1]; ACE193_04585 [XHD15397.1]
GT105 (1): ACE193_22755 [XHD14002.1]
GT119 (2): ACE193_20825 (RodA) [XHD13645.1]; ACE193_02515 [XHD14997.1]
GTnc (10): ACE193_11795 [XHD16795.1]; ACE193_21865 [XHD13831.1]; ACE193_24300 [XHD14309.1]; ACE193_18500 [XHD13194.1]; ACE193_23120 [XHD14075.1]; ACE193_23955 [XHD14240.1]; ACE193_06435 [XHD15763.1]; ACE193_24335 [XHD14316.1]; ACE193_18185 [XHD13134.1]; ACE193_11850 [XHD16805.1]
CE4 (1): ACE193_20305 [XHD13542.1]
CE11 (1): ACE193_16095 [XHD12721.1]
CE14 (1): ACE193_18065 (Bshb1) [XHD13110.1]
CBM48 (1): ACE193_02175 [XHD14930.1]
CBM50 (2): ACE193_09635 [XHD16375.1]; ACE193_16535 (LysM) [XHD12807.1]
CBM50+CBM50+CBM50 (1): ACE193_17445 [XHD12988.1]
CBM50+CBM50+CBM50+CBM50 (1): ACE193_07560 [XHD15981.1]
CBM50+CBM50+CBM50+CBM50+CBM50+CBM50 (1): ACE193_01200 [XHD14743.1]